PpGpp biosynthesis in Pediococcus pentosaceus ATCC 25745

Class: Purine metabolism. Proteins placed by automatic annotation (unreviewed entries).

Sub-pathway: ppGpp from GTP
Step 1 of 2: GTP diphosphokinase (EC 2.7.6.5). Genes: PEPE_1120 (Q03F47)
  GTP + ATP = guanosine 3'-diphosphate 5'-triphosphate + AMP [RHEA:22088]

Not placed at a step:
Other members. Genes: PEPE_1663 (Q03DN8), PEPE_1203 (Q03EW5)
